Propanoate metabolism - Pseudoalteromonas issachenkonii
KEGG pathway pia00640
Organism: Pseudoalteromonas issachenkonii (Prokaryotes > Bacteria > other Gammaproteobacteria > Pseudoalteromonas)
Genes are placed on KEGG's reference pathway by orthology. The organism may not use every step.
Only part of this genome's gene assignments is listed here.
Class: Metabolism > Carbohydrate metabolism

[Reactions]
Propenoyl-CoA <=> 3-Hydroxypropionyl-CoA. 3-Hydroxypropionyl-CoA <=> Propenoyl-CoA + H2O (R03045, EC 4.2.1.17). Catalysed by 3-hydroxyacyl-CoA dehydrogenase / enoyl-CoA hydratase / 3-hydroxybutyryl-CoA epimerase: PI2015_1012.
(Z)-But-2-ene-1,2,3-tricarboxylate <=> (2S,3R)-3-Hydroxybutane-1,2,3-tricarboxylate. (2S,3R)-3-Hydroxybutane-1,2,3-tricarboxylate <=> (Z)-But-2-ene-1,2,3-tricarboxylate + H2O (R04425, EC 4.2.1.99). Catalysed by aconitate hydratase 2 / 2-methylisocitrate dehydratase: PI2015_1276.
(2S,3R)-3-Hydroxybutane-1,2,3-tricarboxylate <=> Succinate. (2S,3R)-3-Hydroxybutane-1,2,3-tricarboxylate <=> Pyruvate + Succinate (R00409, EC 4.1.3.30). Catalysed by methylisocitrate lyase: PI2015_1250.
Propanoyl-CoA <=> Propionyladenylate. Propionyladenylate + CoA <=> AMP + Propanoyl-CoA (R00926, EC 6.2.1.17). Catalysed by propionyl-CoA synthetase: PI2015_2439.
Propionyladenylate <=> Propanoate. ATP + Propanoate <=> Diphosphate + Propionyladenylate (R01354, EC 6.2.1.17). Catalysed by propionyl-CoA synthetase: PI2015_2439.
Propanoyl phosphate <=> Propanoyl-CoA. Propanoyl-CoA + Orthophosphate <=> Propanoyl phosphate + CoA (R00921, EC 2.3.1.8). Catalysed by phosphate acetyltransferase: PI2015_1318.
Thiamin diphosphate + 2-Oxobutanoate => 2-(alpha-Hydroxypropyl)thiamine diphosphate. 2-Oxobutanoate + Thiamin diphosphate <=> 2-(alpha-Hydroxypropyl)thiamine diphosphate + CO2 (R10996, EC 1.2.4.4). Catalysed by 2-oxoisovalerate dehydrogenase E1 component subunit alpha: PI2015_1551; 2-oxoisovalerate dehydrogenase E1 component subunit beta: PI2015_1550.
2-(alpha-Hydroxypropyl)thiamine diphosphate + Enzyme N6-(lipoyl)lysine <=> Enzyme N6-(S-propyldihydrolipoyl)lysine + Thiamin diphosphate (R10997, EC 1.2.4.4). Catalysed by 2-oxoisovalerate dehydrogenase E1 component subunit alpha: PI2015_1551; 2-oxoisovalerate dehydrogenase E1 component subunit beta: PI2015_1550.
Enzyme N6-(S-propyldihydrolipoyl)lysine => Enzyme N6-(dihydrolipoyl)lysine + Propanoyl-CoA. Propanoyl-CoA + Enzyme N6-(dihydrolipoyl)lysine <=> CoA + Enzyme N6-(S-propyldihydrolipoyl)lysine (R10998, EC 2.3.1.168). Catalysed by 2-oxoisovalerate dehydrogenase E2 component (dihydrolipoyl transacylase): PI2015_1549.
Enzyme N6-(dihydrolipoyl)lysine => Enzyme N6-(lipoyl)lysine. Enzyme N6-(dihydrolipoyl)lysine + NAD+ <=> Enzyme N6-(lipoyl)lysine + NADH + H+ (R07618, EC 1.8.1.4). Catalysed by dihydrolipoyl dehydrogenase: PI2015_2243, PI2015_2640.
Acetyl-CoA => Malonyl-CoA. ATP + Acetyl-CoA + HCO3- <=> ADP + Orthophosphate + Malonyl-CoA (R00742, EC 6.4.1.2). Catalysed by acetyl-CoA carboxylase carboxyl transferase subunit beta: PI2015_2091.

[Modules complete in this genome]
Methylcitrate cycle (M00982)
